Pathway: Homologous recombination - Kalymmatonema gypsitolerans
KEGG pathway scys03440
Organism: Kalymmatonema gypsitolerans (Prokaryotes > Bacteria > Cyanobacteriota > Kalymmatonema)
The steps and any description are KEGG's general ones. This genome's genes are matched to them by orthology.
Only part of this genome's gene assignments is listed here.
Class: Genetic Information Processing > Replication and repair

[Genes]
  NIES4073_68240: DNA polymerase I [K02335; EC 2.7.7.7]
  NIES4073_52280: DNA polymerase III gamma and tau subunits [K02343; EC 2.7.7.7]
  NIES4073_00620: single-strand binding protein [K03111]
  NIES4073_58550: single-strand DNA-binding protein [K03111]
  recA (NIES4073_44720): recombination protein RecA [K03553]
  recN (NIES4073_31550): DNA repair protein RecN (Recombination protein N) [K03631]
  NIES4073_01120: ATP-dependent DNA helicase RecQ [K03654; EC 5.6.2.4]
  NIES4073_25890: ATP-dependent DNA helicase, RecQ family protein [K03654; EC 5.6.2.4]
  NIES4073_57970: ATP-dependent DNA helicase RecQ [K03654; EC 5.6.2.4]
